EMBL GEMs Streptomyces albidoflavus NRRL B 1271: Tyrosine metabolism
Organism: Streptomyces albidoflavus NRRL B 1271
5 reactions and 4 genes.
The model file names no subsystems; reactions are grouped by the subsystem or pathway that their identifiers have in BiGG, VMH, KEGG or MetaCyc, so a group may be only a fragment of its pathway.

- 3-(4-Hydroxyphenyl)pyruvate + O2 => CO2 + Homogentisate in the cytosol. 4 Hydroxyphenylpyruvateoxygen oxidoreductase (EC 1.13.11.27), encoded by hppD [WP_003950547_1].
- O2 + Homogentisate => H+ + 4 Maleylacetoacetate in the cytosol. Homogentisateoxygen 1 2 oxidoreductase  decyclizing (EC 1.13.11.5), encoded by WP_018469232.1.
- 4 Maleylacetoacetate => 4 Fumarylacetoacetate in the cytosol. Maleylacetoacetate isomerase (EC 5.2.1.2), no gene assigned.
- H2O + 4 Fumarylacetoacetate => Acetoacetate + Fumarate + H+ in the cytosol. Fumarylacetoacetase (EC 3.7.1.2), encoded by fahA [WP_030308490_1].
- 2-Hydroxyhepta-2-4-dienedioate <=> 2-Oxohept-3-ene-1,7-dioate in the cytosol. 2-hydroxyhepta-2,4-diene-1,7-dioate isomerase, encoded by WP_003950595.1.

Genes: hppD, fahA, WP_018469232.1, WP_003950595.1